AMP biosynthesis via salvage pathway in Dictyostelium purpureum

Class: Purine metabolism. Proteins placed by automatic annotation (unreviewed entries).

Sub-pathway: AMP from adenosine
Step 1 of 1: adenosine kinase (EC 2.7.1.20). Genes: DICPUDRAFT_40939 (F0ZZ36)
  adenosine + ATP = AMP + ADP + H(+) [RHEA:20824]
